A KEGG organism pathway
Organism: Tenericutes bacterium MZ-XQ (Prokaryotes > Bacteria > Mycoplasmatota > unclassified Tenericutes)
Derived from the reference map by orthology, which does not show that the pathway is active here.

## Reactions
  Acetyl-CoA => Acetoacetyl-CoA. 2 Acetyl-CoA <=> CoA + Acetoacetyl-CoA (R00238, EC 2.3.1.9). Catalysed by acetyl-CoA C-acetyltransferase: BK011_05245, BK011_09795.
  (R)-3-Hydroxybutanoyl-CoA => Crotonoyl-CoA. (R)-3-Hydroxybutanoyl-CoA <=> Crotonoyl-CoA + H2O (R03027, EC 4.2.1.55). Catalysed by 3-hydroxybutyryl-CoA dehydratase: BK011_00625, BK011_05225.
  2-Phosphoglycolate => Glycolate. 2-Phosphoglycolate + H2O <=> Glycolate + Orthophosphate (R01334, EC 3.1.3.18). Catalysed by phosphoglycolate phosphatase: BK011_05810, BK011_07100.
  Glycine => L-Serine. 5,10-Methylenetetrahydrofolate + Glycine + H2O <=> Tetrahydrofolate + L-Serine (R00945, EC 2.1.2.1). Catalysed by glycine hydroxymethyltransferase: glyA (BK011_00855).
  Glycine => Ammonia. Glycine + Tetrahydrofolate + NAD+ <=> 5,10-Methylenetetrahydrofolate + Ammonia + CO2 + NADH + H+ (R01221, EC 1.4.1.27). Catalysed by glycine cleavage system P protein (glycine dehydrogenase) subunit 1: BK011_04340; glycine cleavage system P protein (glycine dehydrogenase) subunit 2: BK011_04345; dihydrolipoyl dehydrogenase: BK011_09840; glycine cleavage system T protein (aminomethyltransferase): BK011_04330; glycine cleavage system H protein: BK011_04335.
  L-Glutamate => L-threo-3-Methylaspartate. L-threo-3-Methylaspartate <=> L-Glutamate (R00262, EC 5.4.99.1). Catalysed by methylaspartate mutase sigma subunit: BK011_00750; methylaspartate mutase epsilon subunit: BK011_00740.
  L-threo-3-Methylaspartate => Mesaconate. L-threo-3-Methylaspartate <=> Mesaconate + Ammonia (R03696, EC 4.3.1.2). Catalysed by methylaspartate ammonia-lyase: BK011_00735.
  L-Glutamate => L-Glutamine. ATP + L-Glutamate + Ammonia <=> ADP + Orthophosphate + L-Glutamine (R00253, EC 6.3.1.2). Catalysed by glutamine synthetase: BK011_02050.
  D-Glycerate => 2-Phospho-D-glycerate. D-Glycerate + ATP <=> 2-Phospho-D-glycerate + ADP (R08572, EC 2.7.1.165). Catalysed by glycerate 2-kinase: BK011_02525, BK011_02850.
  N-Formylderivatives => Formate. L-Formylkynurenine + H2O <=> Formate + L-Kynurenine (R01959, EC 3.5.1.9). Catalysed by arylformamidase: BK011_03480.

Name of this pathway: Glyoxylate and dicarboxylate metabolism - Tenericutes bacterium MZ-XQ
KEGG pathway tbz00630
Class: Metabolism > Carbohydrate metabolism

## Modules complete in this genome
  Glycine cleavage system (M00621)
